23S rRNA modification in Chitinolyticbacter meiyuanensis SYBC-H1

Genome GCF_008033135.1 (Betaproteobacteria); 9 of 12 orthologous groups present.

- RlmE, 23S rRNA U2552 (ribose-2'-O)-methylase RlmE/FtsJ (COG0293; EC 2.1.1.166): FLM21_RS17405 (WP_148716782.1, 206 aa)
  uridine(2552) in 23S rRNA + S-adenosyl-L-methionine = 2'-O-methyluridine(2552) in 23S rRNA + S-adenosyl-L-homocysteine + H(+)
- RlmH, 23S rRNA pseudoU1915 N3-methylase RlmH (COG1576; EC 2.1.1.177): FLM21_RS01875 (WP_148713941.1, 156 aa)
  pseudouridine(1915) in 23S rRNA + S-adenosyl-L-methionine = N(3)-methylpseudouridine(1915) in 23S rRNA + S-adenosyl-L-homocysteine + H(+)
- RlmJ, 23S rRNA A2030 N6-methylase RlmJ (COG2961; EC 2.1.1.266): FLM21_RS08305 (WP_148715128.1, 281 aa)
  adenosine(2030) in 23S rRNA + S-adenosyl-L-methionine = N(6)-methyladenosine(2030) in 23S rRNA + S-adenosyl-L-homocysteine + H(+)
- RlmK, 23S rRNA G2069 N7-methylase RlmK or C1962 C5-methylase RlmI (COG1092; EC 2.1.1.264): FLM21_RS16315 (WP_148716585.1, 312 aa)
  guanosine(2069) in 23S rRNA + S-adenosyl-L-methionine = N(2)-methylguanosine(2069) in 23S rRNA + S-adenosyl-L-homocysteine + H(+)
- RlmL, 23S rRNA G2445 N2-methylase RlmL (COG0116; EC 2.1.1.173): FLM21_RS00345 (WP_187360025.1, 437 aa)
  guanosine(2445) in 23S rRNA + S-adenosyl-L-methionine = N(2)-methylguanosine(2445) in 23S rRNA + S-adenosyl-L-homocysteine + H(+)
- RlmM, 23S rRNA C2498 (ribose-2'-O)-methylase RlmM (COG2933; EC 2.1.1.186): FLM21_RS08345 (WP_222846795.1, 353 aa)
  cytidine(2498) in 23S rRNA + S-adenosyl-L-methionine = 2'-O-methylcytidine(2498) in 23S rRNA + S-adenosyl-L-homocysteine + H(+)
- RlmN, 23S rRNA A2503 and tRNA A37 adenine C2-methylase RlmN (COG0820; EC 2.1.1.192): FLM21_RS10025 (WP_148715432.1, 373 aa)
  (1) adenosine(2503) in 23S rRNA + 2 reduced [2Fe-2S]-[ferredoxin] + 2 S-adenosyl-L-methionine = 2-methyladenosine(2503) in 23S rRNA + 5'-deoxyadenosine + L-methionine + 2 oxidized [2Fe-2S]-[ferredoxin] + S-adenosyl-L-homocysteine. (2) adenosine(37) in tRNA + 2 reduced [2Fe-2S]-[ferredoxin] + 2 S-adenosyl-L-methionine = 2-methyladenosine(37) in tRNA + 5'-deoxyadenosine + L-methionine + 2 oxidized [2Fe-2S]-[ferredoxin] + S-adenosyl-L-homocysteine
- RlhA, 23S rRNA C2501 and tRNA U34 5'-hydroxylation protein RlhA/YrrN/YrrO (COG0826): FLM21_RS02560 (WP_148717425.1, 332 aa), FLM21_RS02570 (WP_148714063.1, 295 aa), FLM21_RS02715 (WP_148714089.1, 659 aa)
- RluA, 23S rRNA- or tRNA-specific pseudouridine synthase RluA (COG0564; EC 5.4.99.28;EC 5.4.99.29): FLM21_RS01125 (WP_148713802.1, 313 aa), FLM21_RS01870 (WP_148713940.1, 244 aa), FLM21_RS06470 (WP_148714778.1, 218 aa), FLM21_RS06970 (WP_148714882.1, 350 aa), FLM21_RS08105 (WP_148715091.1, 242 aa), FLM21_RS16505 (WP_148716617.1, 319 aa)
  uridine(32) in tRNA = pseudouridine(32) in tRNA; uridine(746) in 23S rRNA = pseudouridine(746) in 23S rRNA
Not found in this genome: RlmF (COG3129), MrnC (COG1939), YhaM (COG3481)
